# Folate biosynthesis - Legionella adelaidensis
KEGG pathway ladl00790
Organism: Legionella adelaidensis (Prokaryotes > Bacteria > other Gammaproteobacteria > Legionella)
Projected from a reference pathway through KEGG orthologs, so not all of it need apply to this organism.
Class: Metabolism > Metabolism of cofactors and vitamins

Tetrahydrofolate biosynthesis, GTP => THF (module M00126, partly present)
(1) GTP => Formamidopyrimidine nucleoside triphosphate. GTP + H2O <=> Formamidopyrimidine nucleoside triphosphate (R00428, EC 3.5.4.16). Catalysed by GTP cyclohydrolase IA: folE (NCTC12735_01558).
(2) Formamidopyrimidine nucleoside triphosphate => 2,5-Diaminopyrimidine nucleoside triphosphate. Formamidopyrimidine nucleoside triphosphate + H2O <=> 2,5-Diaminopyrimidine nucleoside triphosphate + Formate (R05046, EC 3.5.4.16). Catalysed by GTP cyclohydrolase IA: folE.
(3) 2,5-Diaminopyrimidine nucleoside triphosphate <=> 2,5-Diamino-6-(5'-triphosphoryl-3',4'-trihydroxy-2'-oxopentyl)-amino-4-oxopyrimidine (R05048, EC 3.5.4.16). Catalysed by GTP cyclohydrolase IA: folE.
(4) 2,5-Diamino-6-(5'-triphosphoryl-3',4'-trihydroxy-2'-oxopentyl)-amino-4-oxopyrimidine => 7,8-Dihydroneopterin 3'-triphosphate. 7,8-Dihydroneopterin 3'-triphosphate + H2O <=> 2,5-Diamino-6-(5'-triphosphoryl-3',4'-trihydroxy-2'-oxopentyl)-amino-4-oxopyrimidine (R04639, EC 3.5.4.16). Catalysed by GTP cyclohydrolase IA: folE.
(5) 7,8-Dihydroneopterin 3'-triphosphate => Dihydroneopterin phosphate. Reaction R04638. No gene is listed for this step.
(6) Dihydroneopterin phosphate => 7,8-Dihydroneopterin. Reaction R04621. No gene is listed for this step.
(7) 7,8-Dihydroneopterin => 6-(Hydroxymethyl)-7,8-dihydropterin. 7,8-Dihydroneopterin <=> Glycolaldehyde + 6-(Hydroxymethyl)-7,8-dihydropterin (R03504, EC 4.1.2.25). Catalysed by 7,8-dihydroneopterin aldolase/epimerase/oxygenase: folB (NCTC12735_01440).
(8) 6-(Hydroxymethyl)-7,8-dihydropterin => 6-Hydroxymethyl-7,8-dihydropterin diphosphate. ATP + 6-(Hydroxymethyl)-7,8-dihydropterin <=> AMP + 6-Hydroxymethyl-7,8-dihydropterin diphosphate (R03503, EC 2.7.6.3). Catalysed by 2-amino-4-hydroxy-6-hydroxymethyldihydropteridine diphosphokinase: folK_2 (NCTC12735_00666).
(9) From the product of step 7: 6-(Hydroxymethyl)-7,8-dihydropterin => Dihydropteroate. 6-(Hydroxymethyl)-7,8-dihydropterin + 4-Aminobenzoate <=> Dihydropteroate + H2O (R03066, EC 2.5.1.15). Catalysed by dihydropteroate synthase: folP (NCTC12735_01586).
(10) From the product of step 8: 6-Hydroxymethyl-7,8-dihydropterin diphosphate => Dihydropteroate. 6-Hydroxymethyl-7,8-dihydropterin diphosphate + 4-Aminobenzoate <=> Diphosphate + Dihydropteroate (R03067, EC 2.5.1.15). Catalysed by dihydropteroate synthase: folP.
(11) Dihydropteroate => Dihydrofolate. ATP + Dihydropteroate + L-Glutamate <=> ADP + Orthophosphate + Dihydrofolate (R02237, EC 6.3.2.12, 6.3.2.17). Catalysed by dihydrofolate synthase / folylpolyglutamate synthase: folC (NCTC12735_01835).
(12) Dihydrofolate <=> Tetrahydrofolate. Tetrahydrofolate + NAD+ <=> Dihydrofolate + NADH + H+ (R00936, EC 1.5.1.3). Catalysed by dihydrofolate reductase: folA (NCTC12735_00161). Alternatively: Tetrahydrofolate + NADP+ <=> Dihydrofolate + NADPH + H+ (R00939, EC 1.5.1.3). Catalysed by dihydrofolate reductase: folA.

PreQ1 biosynthesis, GTP => 7-Aminomethyl-7-deazaguanine (module M00988, partly present)
(1) GTP => Formamidopyrimidine nucleoside triphosphate. Reaction R00428 (folE), as in step 1 of module M00126.
(2) Formamidopyrimidine nucleoside triphosphate => 2,5-Diaminopyrimidine nucleoside triphosphate. Reaction R05046 (folE), as in step 2 of module M00126.
(3) 2,5-Diaminopyrimidine nucleoside triphosphate => 2,5-Diamino-6-(5'-triphosphoryl-3',4'-trihydroxy-2'-oxopentyl)-amino-4-oxopyrimidine. Reaction R05048 (folE), as in step 3 of module M00126.
(4) 2,5-Diamino-6-(5'-triphosphoryl-3',4'-trihydroxy-2'-oxopentyl)-amino-4-oxopyrimidine => 7,8-Dihydroneopterin 3'-triphosphate. Reaction R04639 (folE), as in step 4 of module M00126.
(5) 7,8-Dihydroneopterin 3'-triphosphate => 6-Carboxy-5,6,7,8-tetrahydropterin. Reaction R09959. No gene is listed for this step.
(6) 6-Carboxy-5,6,7,8-tetrahydropterin => 7-Carboxy-7-carbaguanine. 6-Carboxy-5,6,7,8-tetrahydropterin <=> 7-Carboxy-7-carbaguanine + Ammonia (R10002, EC 4.3.99.3). Catalysed by 7-carboxy-7-deazaguanine synthase: nrdG (NCTC12735_01493).
(7) 7-Carboxy-7-carbaguanine => 7-Cyano-7-carbaguanine. 2 ATP + Ammonia + 7-Carboxy-7-carbaguanine <=> 2 AMP + 2 Diphosphate + 7-Cyano-7-carbaguanine (R09978, EC 6.3.4.20). Catalysed by 7-cyano-7-deazaguanine synthase: queC (NCTC12735_00219).
(8) 7-Cyano-7-carbaguanine => 7-Aminomethyl-7-carbaguanine. 7-Aminomethyl-7-carbaguanine + 2 NADP+ <=> 7-Cyano-7-carbaguanine + 2 NADPH + 2 H+ (R07605, EC 1.7.1.13). Catalysed by 7-cyano-7-deazaguanine reductase: queF (NCTC12735_01397).

Further reactions
- GTP => 2,5-Diamino-6-(5-phospho-D-ribosylamino)pyrimidin-4(3H)-one. GTP + 4 H2O <=> Formate + 2,5-Diamino-6-(5-phospho-D-ribosylamino)pyrimidin-4(3H)-one + 2 Orthophosphate (R00425, EC 3.5.4.25). Catalysed by 3,4-dihydroxy 2-butanone 4-phosphate synthase / GTP cyclohydrolase II: ribA (NCTC12735_00862).
- 7,8-Dihydroneopterin => 7,8-Dihydroxanthopterin. 7,8-Dihydroneopterin + Oxygen <=> 7,8-Dihydroxanthopterin + Formate + Glycolaldehyde (R11037, EC 1.13.11.81). Catalysed by 7,8-dihydroneopterin aldolase/epimerase/oxygenase: folB.
- 7,8-Dihydroneopterin <=> 7,8-Dihydromonapterin (R11073, EC 5.1.99.8). Catalysed by 7,8-dihydroneopterin aldolase/epimerase/oxygenase: folB.
- 4-(beta-D-Ribofuranosyl)aniline 5'-phosphate + 6-Hydroxymethyl-7,8-dihydropterin diphosphate => N-[(7,8-Dihydropterin-6-yl)methyl]-4-(beta-D-ribofuranosyl)aniline 5'-phosphate. 6-Hydroxymethyl-7,8-dihydropterin diphosphate + 4-(beta-D-Ribofuranosyl)aniline 5'-phosphate <=> N-[(7,8-Dihydropterin-6-yl)methyl]-4-(beta-D-ribofuranosyl)aniline 5'-phosphate + Diphosphate (R10339, EC 2.5.1.105). Catalysed by 7,8-dihydropterin-6-yl-methyl-4-(beta-D-ribofuranosyl)aminobenzene 5'-phosphate synthase: NCTC12735_01826.
- Dihydrofolate <=> Folate. Dihydrofolate + NAD+ <=> Folate + NADH + H+ (R02235, EC 1.5.1.3). Catalysed by dihydrofolate reductase: folA.
- Folate => Tetrahydrofolate. Tetrahydrofolate + 2 NAD+ <=> Folate + 2 NADH + 2 H+ (R00937, EC 1.5.1.3). Catalysed by dihydrofolate reductase: folA.
- Tetrahydrofolate <=> THF-L-glutamate. ATP + Tetrahydrofolate + L-Glutamate <=> ADP + Orthophosphate + THF-L-glutamate (R00942, EC 6.3.2.17). Catalysed by dihydrofolate synthase / folylpolyglutamate synthase: folC.
- Folate => Tetrahydrofolate. Tetrahydrofolate + 2 NADP+ <=> Folate + 2 NADPH + 2 H+ (R00940, EC 1.5.1.3). Catalysed by dihydrofolate reductase: folA.
- Dihydrofolate <=> Folate. Dihydrofolate + NADP+ <=> Folate + NADPH + H+ (R02236, EC 1.5.1.3). Catalysed by dihydrofolate reductase: folA.
- Tetrahydrobiopterin => 4a-Hydroxytetrahydrobiopterin. L-Phenylalanine + Tetrahydrobiopterin + Oxygen <=> L-Tyrosine + 4a-Hydroxytetrahydrobiopterin (R07211, EC 1.14.16.1). Catalysed by phenylalanine-4-hydroxylase: phhA (NCTC12735_00392).
- 4a-Hydroxytetrahydrobiopterin => Dihydrobiopterin. 4a-Hydroxytetrahydrobiopterin <=> Dihydrobiopterin + H2O (R04734, EC 4.2.1.96). Catalysed by 4a-hydroxytetrahydrobiopterin dehydratase: NCTC12735_01254.
- 7,8-Dihydrobiopterin => Tetrahydrobiopterin. Tetrahydrobiopterin + NADP+ <=> 7,8-Dihydrobiopterin + NADPH + H+ (R11765, EC 1.5.1.3). Catalysed by dihydrofolate reductase: folA.
- Chorismate => 4-Amino-4-deoxychorismate. Chorismate + L-Glutamine <=> 4-Amino-4-deoxychorismate + L-Glutamate (R01716, EC 2.6.1.85). Catalysed by para-aminobenzoate synthetase component I: pabB (NCTC12735_00996).
- THF-polyglutamate <=> THF-polyglutamate. ATP + THF-polyglutamate(n) + L-Glutamate <=> ADP + Orthophosphate + THF-polyglutamate(n+1) (R04241, EC 6.3.2.17). Catalysed by dihydrofolate synthase / folylpolyglutamate synthase: folC.

Compounds on the reference map, across all species
GTP; Tetrahydrofolate; 5-Phospho-alpha-D-ribose 1-diphosphate; 4-Hydroxybenzoate; Chorismate; Glycolaldehyde; Dihydrobiopterin; Tetrahydrobiopterin; Dihydrofolate; Folate; 4-Aminobenzoate; Sepiapterin; Dihydropteroate; 5,6,7,8-Tetrahydromethanopterin; 6-(Hydroxymethyl)-7,8-dihydropterin; 2,5-Diamino-6-(5-phospho-D-ribosylamino)pyrimidin-4(3H)-one; Pyrimidodiazepine; 7,8-Dihydrobiopterin; THF-polyglutamate; 6-Pyruvoyltetrahydropterin; 6-Lactoyl-5,6,7,8-tetrahydropterin; 6-Hydroxymethyl-7,8-dihydropterin diphosphate; 7,8-Dihydroneopterin; 7,8-Dihydroneopterin 3'-triphosphate; Formamidopyrimidine nucleoside triphosphate; 2,5-Diaminopyrimidine nucleoside triphosphate; Molybdopterin; Dihydroneopterin phosphate; Neopterin; 7,8-Dihydromethanopterin; 2,5-Diamino-6-(5'-triphosphoryl-3',4'-trihydroxy-2'-oxopentyl)-amino-4-oxopyrimidine; Biopterin; THF-L-glutamate; 4-Amino-4-deoxychorismate; 4a-Hydroxytetrahydrobiopterin; 7-Cyano-7-carbaguanine; 7-Aminomethyl-7-carbaguanine; Molybdoenzyme molybdenum cofactor; Precursor Z; Tetrahydrosarcinapterin; Adenylated molybdopterin; Guanylyl molybdenum cofactor; 6-Carboxy-5,6,7,8-tetrahydropterin; 7-Carboxy-7-carbaguanine; L-threo-Tetrahydrobiopterin; 4-(beta-D-Ribofuranosyl)aniline 5'-phosphate; N-[(7,8-Dihydropterin-6-yl)methyl]-4-(beta-D-ribofuranosyl)aniline 5'-phosphate; 7,8-Dihydroneopterin 2'-phosphate; 7,8-Dihydroneopterin 2',3'-cyclic phosphate; 5,6,7,8-Tetrahydromonapterin; 7,8-Dihydromonapterin; 7,8-Dihydroxanthopterin; 7,8-Dihydromonapterin 3'-triphosphate; 4-(beta-D-Ribofuranosyl)phenol 5'-phosphate; (8S)-3',8-Cyclo-7,8-dihydroguanosine 5'-triphosphate; Cytidylyl molybdenum cofactor; Thio-molybdenum cofactor; 6-(1'-Hydroxy-2'-oxopropyl)-tetrahydropterin

Related pathways
- Purine metabolism; Benzoate degradation; Phenylalanine, tyrosine and tryptophan biosynthesis; One carbon pool by folate; Methane metabolism
